Organism: Mycobacterium tuberculosis variant bovis AF2122/97. Proteins placed by automatic annotation (unreviewed entries).

Member: glycerol-3-phosphate dehydrogenase [NAD(P)(+)] (EC 1.1.1.94); glycerol-3-phosphate dehydrogenase (NAD(+)) (EC 1.1.1.8). Genes: gpdA1 (BQ2027_MB0579C, A0A679LC58)
  sn-glycerol 3-phosphate + NAD(+) = dihydroxyacetone phosphate + NADH + H(+) [RHEA:11092]
  sn-glycerol 3-phosphate + NADP(+) = dihydroxyacetone phosphate + NADPH + H(+) [RHEA:11096]

Pathway: glycerophospholipid metabolism (membrane lipid metabolism) in Mycobacterium tuberculosis variant bovis AF2122/97.
